Slc2a8
Organism: Rattus norvegicus (translated from human by orthology)
Identifier: Q9JJZ1
Protein name: Solute carrier family 2, facilitated glucose transporter member 8

Regulation collected from pathway and interaction resources:
1. A0A0G2JSI8 regulates transcription of Slc2a8 [HTRIdb; PMID 20610535]